Cleavage of the damaged pyrimidine

Organism: Caenorhabditis elegans
Source: Reactome R-CEL-110329; GO: depyrimidination (GO:0045008)

Inferred computationally, by protein orthology, from the curated human pathway; names of forms and residue numbers follow that pathway's proteins.

Part of: Depyrimidination

References, PMID: 10583946

Steps (the source gives no order):

Step 1. Cleavage of thymine glycol by NTHL1 glycosylase
Equation: NTHL1:Tg-dsDNA → Tg + NTHL1:AP-dsDNA
Location: nucleoplasm
Catalysed by: NTHL1:Tg-dsDNA, oxidized pyrimidine nucleobase lesion DNA N-glycosylase activity (active unit: NTHL1 (nth-1))
Where:
  NTHL1:Tg-dsDNA = complex of Ghost homologue of Tg-dsDNA, NTHL1 (nth-1)
  Tg = thymine glycol
  NTHL1:AP-dsDNA = complex of Ghost homologue of AP-dsDNA, NTHL1 (nth-1)
References, PMID: 9890904, 9705289, 12140329
Leads on, in another pathway, to: Displacement of NTHL1 glycosylase by APEX1 at the AP site (in Displacement of DNA glycosylase by APEX1)

Step 2. Cleavage of cytosine glycol by NTHL1 glycosylase
Equation: NTHL1:Cg-dsDNA → Cg + NTHL1:AP-dsDNA
Location: nucleoplasm
Catalysed by: NTHL1:Cg-dsDNA, oxidized pyrimidine nucleobase lesion DNA N-glycosylase activity (active unit: NTHL1 (nth-1))
Where:
  NTHL1:Cg-dsDNA = complex of NTHL1 (nth-1), Ghost homologue of Cg-dsDNA
  Cg = cytosine glycol
References, PMID: 9890904, 9705289
Leads on, in another pathway, to: Displacement of NTHL1 glycosylase by APEX1 at the AP site (in Displacement of DNA glycosylase by APEX1)

Step 3. Cleavage of dihydrouracil by NTHL1 glycosylase
Equation: NTHL1:DHU-dsDNA → NTHL1:AP-dsDNA + DHU
Location: nucleoplasm
Catalysed by: NTHL1:DHU-dsDNA, oxidized pyrimidine nucleobase lesion DNA N-glycosylase activity (active unit: NTHL1 (nth-1))
Where:
  NTHL1:DHU-dsDNA = complex of NTHL1 (nth-1), Ghost homologue of DHU-dsDNA
  DHU = 5,6-dihydrouracil
References, PMID: 9705289, 8218289
Leads on, in another pathway, to: Displacement of NTHL1 glycosylase by APEX1 at the AP site (in Displacement of DNA glycosylase by APEX1)

Step 4. Cleavage of formamidopyrimidine (FapyA) by NTHL1 glycosylase
Equation: NTHL1:FapyA-dsDNA → NTHL1:AP-dsDNA + FapyA
Location: nucleoplasm
Catalysed by: NTHL1:FapyA-dsDNA, oxidized purine nucleobase lesion DNA N-glycosylase activity (active unit: NTHL1 (nth-1)) (EC 3.2.2.23)
Where:
  NTHL1:FapyA-dsDNA = complex of NTHL1 (nth-1), Ghost homologue of FapyG-dsDNA
  FapyA = 4,6-diamino-5-formamidopyrimidine
References, PMID: 10882850, 9705289, 16221681, 15341901
Leads on, in another pathway, to: Displacement of NTHL1 glycosylase by APEX1 at the AP site (in Displacement of DNA glycosylase by APEX1)

Genes (1): nth-1